Cytosolic DNA-sensing pathway - Haliaeetus albicilla (white-tailed eagle)
KEGG pathway hald04623
Organism: Haliaeetus albicilla (white-tailed eagle) (Eukaryotes > Animals > Birds > Accipitriformes)
The steps and any description are KEGG's general ones. This genome's genes are matched to them by orthology.
Class: Organismal Systems > Immune system

[Interactions and regulation (reference wiring, genes placed by orthology)]
* DNASE2B indirectly inhibits DNA.
* DNA activates CGAS and DDX41.
* DNA indirectly activates RIGI.
* DDX41 activates STING1.
* CGAS induces expression of Cyclic GMP-AMP.
* Cyclic GMP-AMP activates STING1 by binding.
* RIGI activates MAVS.
* MAVS indirectly activates NFKB1.
* MAVS binds STING1.
* NFKB1 induces expression of IL6.
* SAMHD1 indirectly inhibits DNA.
* ADAR indirectly inhibits DNA.
* The complex of ZDHHC1 + STING1 activates TBK1.
* RIPK1 activates CHUK/IKBKB by phosphorylation.
* CHUK/IKBKB phosphorylates NFKBIA.
* NFKBIA dissociates from NFKB1.
* NFKB1 induces expression of 104314377 [CCL4]/104314378 [CCL4] and 104314376 [CCL5].
* CASP8/104322668 [CASP8] activates CASP3/CASP7/104320796 [CASP7].
* CASP3/CASP7/104320796 [CASP7] activates GSDME.
* 104319279 [CASP1] activates 104319689 [IL1B] and IL18.

[Genes]
* POLR3A (104323606): DNA-directed RNA polymerase III subunit RPC1 isoform X1 [K03018; EC 2.7.7.6]
* POLR3B (104322202): DNA-directed RNA polymerase III subunit RPC2 [K03021; EC 2.7.7.6]
* POLR3C (104322695): DNA-directed RNA polymerase III subunit RPC3 isoform X1 [K03023]
* POLR1C (104316103): DNA-directed RNA polymerases I and III subunit RPAC1 isoform X1 [K03027]
* 104317789: DNA-directed RNA polymerases I and III subunit RPAC2-like [K03020]
* POLR3H (104322191): DNA-directed RNA polymerase III subunit RPC8 isoform X1 [K03022]
* POLR3F (104314605): DNA-directed RNA polymerase III subunit RPC6 [K03025]
* POLR2E (104317693): DNA-directed RNA polymerases I, II, and III subunit RPABC1 [K03013]
* POLR2F (104319505): DNA-directed RNA polymerases I, II, and III subunit RPABC2 [K03014]
* POLR2H (104324173): LOW QUALITY PROTEIN: DNA-directed RNA polymerases I, II, and III subunit RPABC3 [K03016]
* POLR2K (104321454): DNA-directed RNA polymerases I, II, and III subunit RPABC4 [K03009]
* RIGI (104311658): probable ATP-dependent RNA helicase DDX58 isoform X1 [K12646; EC 5.6.2.6]
* MAVS (104325917): uncharacterized protein LOC104325917 [K12648]
* NFKB1 (104318563): nuclear factor NF-kappa-B p105 subunit [K02580]
* IL6 (104319966): interleukin-6 [K05405]
* G3BP1 (104322320): ras GTPase-activating protein-binding protein 1 isoform X1 [K17265; EC 5.6.2.5, 5.6.2.3]
* CGAS (104310548): cyclic GMP-AMP synthase [K17834; EC 2.7.7.86]
* STING1 (104323445): stimulator of interferon genes protein [K12654]
* ZDHHC1 (104316845): LOW QUALITY PROTEIN: probable palmitoyltransferase ZDHHC1 [K20027; EC 2.3.1.225]
* DDX41 (104323433): probable ATP-dependent RNA helicase DDX41 [K13116; EC 5.6.2.7]
* TBK1 (104317701): serine/threonine-protein kinase TBK1 [K05410; EC 2.7.11.10]
* 104324729: interferon beta-like [K05414]
* 104310525: interferon epsilon-like [K05414]
* RIPK1 (104324445): receptor-interacting serine/threonine-protein kinase 1 isoform X1 [K02861; EC 2.7.11.1]
* CHUK (104315548): inhibitor of nuclear factor kappa-B kinase subunit alpha isoform X1 [K04467; EC 2.7.11.10]
* IKBKB (104315998): inhibitor of nuclear factor kappa-B kinase subunit beta [K07209; EC 2.7.11.10]
* NFKBIA (104323625): NF-kappa-B inhibitor alpha [K04734]
* 104314377: C-C motif chemokine 4-like [K12964]
* 104314378: C-C motif chemokine 4 homolog isoform X1 [K12964]
* 104314376: C-C motif chemokine 5-like [K12499]
* FADD (104324374): FAS-associated death domain protein isoform X1 [K02373]
* CASP8 (104319289): caspase-8-like [K04398; EC 3.4.22.61]
* 104322668: caspase-8-like [K04398; EC 3.4.22.61]
* 104319279: caspase-1-like [K01370; EC 3.4.22.36]
* MLKL (104320718): mixed lineage kinase domain-like protein [K08849; EC 2.7.11.1]
* CASP3 (104321147): caspase-3 [K02187; EC 3.4.22.56]
* 104320796: caspase-3-like [K04397; EC 3.4.22.60]
* CASP7 (104322051): caspase-7 [K04397; EC 3.4.22.60]
* GSDME (104325779): non-syndromic hearing impairment protein 5 [K22146]
* 104319689: interleukin-1 receptor antagonist protein-like [K04519]
* IL18 (104311772): interleukin-18 isoform X1 [K05482]
* ADAR (104311025): double-stranded RNA-specific adenosine deaminase [K12968; EC 3.5.4.37]
* SAMHD1 (104318550): deoxynucleoside triphosphate triphosphohydrolase SAMHD1 [K22544; EC 3.1.5.-]
* DNASE2B (104325203): deoxyribonuclease-2-beta isoform X1 [K01158; EC 3.1.22.1]
